Pathway: Dorso-ventral axis formation - Gasterosteus aculeatus (three-spined stickleback)
KEGG pathway gat04320
Organism: Gasterosteus aculeatus (three-spined stickleback) (Eukaryotes > Animals > Fishes > other Teleostei)
Derived from the reference map by orthology, which does not show that the pathway is active here.
Class: Organismal Systems > Development and regeneration

Interactions and regulation (reference wiring, genes placed by orthology):
- egfra/120811612 [EGFR] activates grb2b.
- sos2/120824577 [SOS] binds grb2b.
- kras/120808991 [KRAS]/120827241 [KRAS] binds grb2b.
- kras/120808991 [KRAS]/120827241 [KRAS] activates braf.
- braf phosphorylates map2k1.
- map2k1 phosphorylates mapk3/mapk1.
- mapk3/mapk1 phosphorylates ets1.
- mapk3/mapk1 inhibits etv6/etv7.

Genes:
- spire2 (120809255): spire [K02098]
- spire1b (120809944): spire [K02098]
- spire1a (120826393): spire [K02098]
- piwil1 (120830579): aubergine [K02156]
- piwil2 (120831326): aubergine [K02156]
- fmn2b (120819760): LOW QUALITY PROTEIN: formin-2 [K02184]
- 120820434: formin-2 isoform X1 [K02184]
- notch1b (120830591): Notch 1 [K02599]
- notch1a (120831925): Notch 1 [K02599]
- cpeb1b (120809425): cytoplasmic polyadenylation element-binding protein [K02602]
- 120817514: cytoplasmic polyadenylation element-binding protein [K02602]
- cpeb3 (120820386): cytoplasmic polyadenylation element-binding protein [K02602]
- cpeb4b (120821708): cytoplasmic polyadenylation element-binding protein [K02602]
- cpeb2 (120823928): cytoplasmic polyadenylation element-binding protein [K02602]
- ets1 (120819733): LOW QUALITY PROTEIN: protein C-ets-1 [K02678]
- 120824577: son of sevenless homolog 1-like [K03099]
- sos2 (120832739): son of sevenless homolog 2 isoform X1 [K03099]
- etv6 (120817766): transcription factor ETV6 isoform X1 [K03211]
- etv7 (120829599): transcription factor ETV7 isoform X1 [K03211]
- 120811612: melanoma receptor tyrosine-protein kinase-like isoform X1 [K04361; EC 2.7.10.1]
- egfra (120816150): epidermal growth factor receptor [K04361; EC 2.7.10.1]
- grb2b (120827679): growth factor receptor-bound protein 2b [K04364]
- braf (120817257): serine/threonine-protein kinase B-raf isoform X1 [K04365; EC 2.7.11.1]
- map2k1 (120808861): dual specificity mitogen-activated protein kinase kinase 1 [K04368; EC 2.7.12.2]
- mapk3 (120827198): mitogen-activated protein kinase 3 [K04371; EC 2.7.11.24]
- mapk1 (120831071): mitogen-activated protein kinase 1 [K04371; EC 2.7.11.24]
- 120808991: GTPase KRas isoform X1 [K07827]
- kras (120812377): GTPase KRas isoform X1 [K07827]
- 120827241: zgc:55558 [K07827]
- notch2 (120824422): Notch 2 [K20994]
- notch3 (120827162): Notch 3 [K20995]
